Glycerophospholipid metabolism in Bombella intestini

Class: Membrane lipid metabolism. Proteins placed by automatic annotation (unreviewed entries).

Member: glycerol-3-phosphate dehydrogenase [NAD(P)(+)] (EC 1.1.1.94); glycerol-3-phosphate dehydrogenase (NAD(+)) (EC 1.1.1.8). Genes: gpsA (AL01_00355, A0A1S8GR13)
  sn-glycerol 3-phosphate + NAD(+) = dihydroxyacetone phosphate + NADH + H(+) [RHEA:11092]
  sn-glycerol 3-phosphate + NADP(+) = dihydroxyacetone phosphate + NADPH + H(+) [RHEA:11096]
